Benzoate degradation - Burkholderia multivorans ATCC 17616 (Tohoku)
KEGG pathway bmj00362
Organism: Burkholderia multivorans ATCC 17616 (Tohoku) (Prokaryotes > Bacteria > Betaproteobacteria > Burkholderia)
Derived from the reference map by orthology, which does not show that the pathway is active here.
Class: Metabolism > Xenobiotics biodegradation and metabolism

[Catechol ortho-cleavage, catechol => 3-oxoadipate (module M00568, complete in this genome)]
Step 1: Catechol => cis,cis-Muconate. Catechol + Oxygen <=> cis,cis-Muconate (R00817, EC 1.13.11.1). Catalysed by catechol 1,2-dioxygenase: catA (BMULJ_05288), catA (BMULJ_03553).
Step 2: cis,cis-Muconate <=> (S)-5-Oxo-2,5-dihydrofuran-2-acetate (R06989, EC 5.5.1.1). Catalysed by muconate cycloisomerase: catB (BMULJ_03554), catB (BMULJ_05290).
Step 3: (S)-5-Oxo-2,5-dihydrofuran-2-acetate <=> 2-Oxo-2,3-dihydrofuran-5-acetate (R06990, EC 5.3.3.4). Catalysed by muconolactone D-isomerase: catC (BMULJ_05289), catC (BMULJ_03552).
Step 4: 2-Oxo-2,3-dihydrofuran-5-acetate => 3-Oxoadipate. 2-Oxo-2,3-dihydrofuran-5-acetate + H2O <=> 3-Oxoadipate (R02991, EC 3.1.1.24). Catalysed by 3-oxoadipate enol-lactonase: pcaD (BMULJ_03236).

[Further reactions]
- Cyclohexane-1-carboxylate => trans-4-Hydroxycyclohexanecarboxylate. Cyclohexane-1-carboxylate + 2 Reduced ferredoxin + Oxygen + 2 H+ <=> trans-4-Hydroxycyclohexanecarboxylate + 2 Oxidized ferredoxin + H2O (R13327, EC 1.14.15.40). Catalysed by 3-phenylpropionate/trans-cinnamate dioxygenase ferredoxin reductase component: hcaD (BMULJ_02643), hcaD (BMULJ_04508); ferredoxin, 2Fe-2S: fdx (BMULJ_02105).
- 2-Hydroxymuconate <=> gamma-Oxalocrotonate (R03966, EC 5.3.2.6). Catalysed by 4-oxalocrotonate tautomerase: BMULJ_03435, BMULJ_03625, BMULJ_03723, BMULJ_04492.
- Benzene-1,2,4-triol => 3-Hydroxy-cis,cis-muconate. Benzene-1,2,4-triol + Oxygen <=> 3-Hydroxy-cis,cis-muconate (R04061, EC 1.13.11.37). Catalysed by hydroxyquinol 1,2-dioxygenase: BMULJ_05458.
- 2-Maleylacetate => 3-Oxoadipate. 3-Oxoadipate + NAD+ <=> 2-Maleylacetate + NADH + H+ (R02988, EC 1.3.1.32). Catalysed by maleylacetate reductase: linF (BMULJ_05457), linF (BMULJ_05466).
- 3-Oxoadipate => 3-Oxoadipyl-CoA. Succinyl-CoA + 3-Oxoadipate <=> Succinate + 3-Oxoadipyl-CoA (R02990, EC 2.8.3.6). Catalysed by 3-oxoadipate CoA-transferase, alpha subunit: pcaI (BMULJ_03233); 3-oxoadipate CoA-transferase, beta subunit: pcaJ (BMULJ_03234).
- 3-Oxoadipyl-CoA => Succinyl-CoA + Acetyl-CoA. Succinyl-CoA + Acetyl-CoA <=> CoA + 3-Oxoadipyl-CoA (R00829, EC 2.3.1.16, 2.3.1.174). Catalysed by acetyl-CoA acyltransferase: fadA (BMULJ_02681), fadA (BMULJ_01873); 3-oxoadipyl-CoA thiolase: fadA (BMULJ_00381), fadA (BMULJ_05165).
- 2-Maleylacetate => 3-Oxoadipate. 3-Oxoadipate + NADP+ <=> 2-Maleylacetate + NADPH + H+ (R02989, EC 1.3.1.32). Catalysed by maleylacetate reductase: linF.
- 3,4-Dihydroxybenzoate => 3-Carboxy-cis,cis-muconate. 3,4-Dihydroxybenzoate + Oxygen <=> 3-Carboxy-cis,cis-muconate (R01631, EC 1.13.11.3). Catalysed by protocatechuate 3,4-dioxygenase, alpha subunit: pcaG (BMULJ_04088); protocatechuate 3,4-dioxygenase, beta subunit: pcaH (BMULJ_04089).
- 3-Carboxy-cis,cis-muconate => 2-Carboxy-2,5-dihydro-5-oxofuran-2-acetate. 2-Carboxy-2,5-dihydro-5-oxofuran-2-acetate <=> 3-Carboxy-cis,cis-muconate (R03307, EC 5.5.1.2). Catalysed by 3-carboxy-cis,cis-muconate cycloisomerase: purB (BMULJ_03235).
- 2-Carboxy-2,5-dihydro-5-oxofuran-2-acetate <=> 2-Oxo-2,3-dihydrofuran-5-acetate. 2-Carboxy-2,5-dihydro-5-oxofuran-2-acetate <=> 2-Oxo-2,3-dihydrofuran-5-acetate + CO2 (R03470, EC 4.1.1.44). Catalysed by 4-carboxymuconolactone decarboxylase: pcaC (BMULJ_01813), pcaC (BMULJ_05406), pcaC (BMULJ_03237), pcaC (BMULJ_03471), pcaC (BMULJ_04011).
- Parapyruvate => Pyruvate. Parapyruvate <=> 2 Pyruvate (R00008, EC 4.1.3.17). Catalysed by 4-hydroxy-4-methyl-2-oxoglutarate aldolase: BMULJ_05489.
- 4-Hydroxybenzoate <=> 3,4-Dihydroxybenzoate. 4-Hydroxybenzoate + Oxygen + NADPH + H+ <=> 3,4-Dihydroxybenzoate + NADP+ + H2O (R01298, EC 1.14.13.2). Catalysed by p-hydroxybenzoate 3-monooxygenase: pobA (BMULJ_03232).
- 3-Hydroxypimeloyl-CoA => 3-Oxopimeloyl-CoA. 3-Hydroxypimeloyl-CoA + NAD+ <=> 3-Oxopimeloyl-CoA + NADH + H+ (R05305, EC 1.1.1.35). Catalysed by 3-hydroxyacyl-CoA dehydrogenase: fadB (BMULJ_01875), fadB (BMULJ_02831), fadB (BMULJ_02682).
- 3-Oxopimeloyl-CoA => Glutaryl-CoA. 3-Oxopimeloyl-CoA + CoA <=> Glutaryl-CoA + Acetyl-CoA (R05586, EC 2.3.1.16). Catalysed by acetyl-CoA acyltransferase: fadA.
- Glutaryl-CoA => Crotonoyl-CoA. Glutaryl-CoA + Electron-transferring flavoprotein <=> Crotonoyl-CoA + Reduced electron-transferring flavoprotein + CO2 (R02488, EC 1.3.8.6). Catalysed by glutaryl-CoA dehydrogenase: gcdH (BMULJ_00668).
- Crotonoyl-CoA => (S)-3-Hydroxybutanoyl-CoA. (S)-3-Hydroxybutanoyl-CoA <=> Crotonoyl-CoA + H2O (R03026, EC 4.2.1.17). Catalysed by enoyl-CoA hydratase: paaG (BMULJ_00383).
- (S)-3-Hydroxybutanoyl-CoA => Acetoacetyl-CoA. (S)-3-Hydroxybutanoyl-CoA + NADP+ <=> Acetoacetyl-CoA + NADPH + H+ (R01976, EC 1.1.1.157). Catalysed by 3-hydroxybutyryl-CoA dehydrogenase: paaH (BMULJ_06132), paaH (BMULJ_03450), paaH (BMULJ_04380).
- Acetoacetyl-CoA => Acetyl-CoA. 2 Acetyl-CoA <=> CoA + Acetoacetyl-CoA (R00238, EC 2.3.1.16, 2.3.1.9). Catalysed by acetyl-CoA C-acetyltransferase: atoB (BMULJ_06151), atoB (BMULJ_01758), fadA, fadA (BMULJ_00771), atoB (BMULJ_06133), atoB (BMULJ_02717); acetyl-CoA acyltransferase: fadA.
- 3-Hydroxybenzoate => 2,5-Dihydroxybenzoate. 3-Hydroxybenzoate + Oxygen + NADH + H+ <=> 2,5-Dihydroxybenzoate + NAD+ + H2O (R02589, EC 1.14.13.24). Catalysed by 3-hydroxybenzoate 6-monooxygenase: nahG (BMULJ_04070).
- (1E)-4-Oxobut-1-ene-1,2,4-tricarboxylate => 4-Carboxy-4-hydroxy-2-oxoadipate. 4-Carboxy-4-hydroxy-2-oxoadipate <=> (1E)-4-Oxobut-1-ene-1,2,4-tricarboxylate + H2O (R04478, EC 4.2.1.83). Catalysed by 4-oxalmesaconate hydratase: BMULJ_05488.
- 4-Carboxy-4-hydroxy-2-oxoadipate <=> Oxaloacetate + Pyruvate (R00350, EC 4.1.3.17). Catalysed by 4-hydroxy-4-methyl-2-oxoglutarate aldolase: BMULJ_05489.
- Benzoate => (1R,6S)-1,6-Dihydroxycyclohexa-2,4-diene-1-carboxylate. Benzoate + NADH + H+ + Oxygen <=> (1R,6S)-1,6-Dihydroxycyclohexa-2,4-diene-1-carboxylate + NAD+ (R05621, EC 1.14.12.10). Catalysed by benzoate/toluate 1,2-dioxygenase subunit alpha: benA (BMULJ_05287); benzoate/toluate 1,2-dioxygenase subunit beta: benB (BMULJ_05286); benzoate/toluate 1,2-dioxygenase reductase component: benC (BMULJ_05285).
- (1R,6S)-1,6-Dihydroxycyclohexa-2,4-diene-1-carboxylate => Catechol. (1R,6S)-1,6-Dihydroxycyclohexa-2,4-diene-1-carboxylate + NAD+ <=> Catechol + NADH + CO2 + H+ (R00813, EC 1.3.1.25). Catalysed by dihydroxycyclohexadiene carboxylate dehydrogenase: benD (BMULJ_05284).
- Benzoate => (1R,6S)-1,6-Dihydroxycyclohexa-2,4-diene-1-carboxylate. Benzoate + NADPH + H+ + Oxygen <=> (1R,6S)-1,6-Dihydroxycyclohexa-2,4-diene-1-carboxylate + NADP+ (R05622, EC 1.14.12.10). Catalysed by benzoate/toluate 1,2-dioxygenase subunit alpha: benA; benzoate/toluate 1,2-dioxygenase subunit beta: benB; benzoate/toluate 1,2-dioxygenase reductase component: benC.

[Modules complete in this genome]
- Benzoate degradation, benzoate => catechol / methylbenzoate => methylcatechol (M00551)
- Catechol ortho-cleavage, catechol => 3-oxoadipate (M00568)
